A KEGG organism pathway
Organism: Desulfovibrio mangrovi (Prokaryotes > Bacteria > Thermodesulfobacteriota > Desulfovibrio)
Derived from the reference map by orthology, which does not show that the pathway is active here.
Only part of this genome's gene assignments is listed here.

[Genes]
* N1030_09820: serine acetyltransferase [K00640; EC 2.3.1.30]

The pathway described above: Exopolysaccharide biosynthesis - Desulfovibrio mangrovi
KEGG pathway psyf00543
Class: Metabolism > Glycan biosynthesis and metabolism
